L-arginine degradation via AST pathway in Pseudomonas abietaniphila

Class: Amino-acid degradation. Proteins placed by automatic annotation (unreviewed entries).

Sub-pathway: L-glutamate and succinate from L-arginine
Step 2 of 5: N-succinylarginine dihydrolase (EC 3.5.3.23). Genes: astB (SAMN05216605_117103, A0A1G8NJG0)
  N(2)-succinyl-L-arginine + 2 H2O + 2 H(+) = N(2)-succinyl-L-ornithine + 2 NH4(+) + CO2 [RHEA:19533]
Step 4 of 5: succinylglutamate-semialdehyde dehydrogenase (EC 1.2.1.71). Genes: astD (SAMN05216605_117104, A0A1G8NLC8)
  N-succinyl-L-glutamate 5-semialdehyde + NAD(+) + H2O = N-succinyl-L-glutamate + NADH + 2 H(+) [RHEA:10812]
Step 5 of 5: succinylglutamate desuccinylase (EC 3.5.1.96). Genes: astE (SAMN05216605_117101, A0A1G8NJ68)
  N-succinyl-L-glutamate + H2O = L-glutamate + succinate [RHEA:15169]
